# Oxidative phosphorylation - Mycobacterium heckeshornense
KEGG pathway mhek00190
Organism: Mycobacterium heckeshornense (Prokaryotes > Bacteria > Actinomycetota > Mycobacterium)
Derived from the reference map by orthology, which does not show that the pathway is active here.
Class: Metabolism > Energy metabolism

## Reactions
* Succinate + Quinone => Fumarate + Hydroquinone. Quinone + Succinate <=> Hydroquinone + Fumarate (R02164, EC 1.3.5.1). Catalysed by succinate dehydrogenase flavoprotein subunit: JMUB5695_04460; succinate dehydrogenase iron-sulfur subunit: JMUB5695_04461.
* Ubiquinone + NADH + H+ => Ubiquinol + NAD+. Ubiquinone + NADH + H+ + 4 H+ <=> Ubiquinol + NAD+ + 4 H+ (R11945, EC 7.1.1.2). Catalysed by NADH-quinone oxidoreductase subunit A: nuoA_1 (JMUB5695_03513); NADH-quinone oxidoreductase subunit B: nuoB_1 (JMUB5695_03514); NADH-quinone oxidoreductase subunit C: nuoC_2 (JMUB5695_03515); NADH-quinone oxidoreductase subunit D: nuoD_1 (JMUB5695_03516); NADH-quinone oxidoreductase subunit E: nuoE_2 (JMUB5695_03517); NADH-quinone oxidoreductase subunit F: nuoF_2 (JMUB5695_03518); NADH-quinone oxidoreductase subunit G: nuoG_2 (JMUB5695_03519); NADH-quinone oxidoreductase subunit H: nuoH_2 (JMUB5695_03520); NADH-quinone oxidoreductase subunit I: nuoI_2 (JMUB5695_03521); NADH-quinone oxidoreductase subunit J: nuoJ_2 (JMUB5695_03522); NADH-quinone oxidoreductase subunit K: nuoK_3 (JMUB5695_03523); NADH-quinone oxidoreductase subunit L: nuoL_2 (JMUB5695_03524); NADH-quinone oxidoreductase subunit M: nuoM (JMUB5695_03525); NADH-quinone oxidoreductase subunit N: nuoN_3 (JMUB5695_03526).

## Other genes on the map
* JMUB5695_01233: dehydrogenase [K03885; EC 1.6.5.9]
* ndh_2 (JMUB5695_04308): NADH dehydrogenase [K03885; EC 1.6.5.9]
* ndh_1 (JMUB5695_02511): NADH dehydrogenase [K03885; EC 1.6.5.9]
* qcrA (JMUB5695_02161): menaquinol-cytochrome C reductase iron-sulfur subunit [K03890; EC 7.1.1.8]
* qcrB (JMUB5695_02160): cytochrome bc1 complex cytochrome b subunit [K03891; EC 7.1.1.8]
* qcrC (JMUB5695_02162): cytochrome bc1 complex cytochrome c subunit [K03889; EC 7.1.1.8]
* ctaB_2 (JMUB5695_02836): protoheme IX farnesyltransferase [K02257; EC 2.5.1.141]
* ctaF (JMUB5695_02156): putative cytochrome c oxidase polypeptide 4 [K27109; EC 7.1.1.9]
* JMUB5695_02163: cytochrome b [K02276; EC 7.1.1.9]
* ctaD_1 (JMUB5695_01975): putative cytochrome c oxidase subunit 1 [K02274; EC 7.1.1.9]
* ctaD_2 (JMUB5695_02997): putative cytochrome c oxidase subunit 1 [K02274; EC 7.1.1.9]
* ctaD_3 (JMUB5695_03419): putative cytochrome c oxidase subunit 1 [K02274; EC 7.1.1.9]
* ctaC (JMUB5695_02155): cytochrome c oxidase subunit 2 [K02275; EC 7.1.1.9]
* JMUB5695_02827: heme A synthase [K02259; EC 1.17.99.9]
* JMUB5695_04473: cytochrome ubiquinol oxidase subunit I [K00425; EC 7.1.1.7]
* JMUB5695_01535: cytochrome ubiquinol oxidase subunit I [K00425; EC 7.1.1.7]
* cydB_2 (JMUB5695_04472): cytochrome c oxidase assembly protein [K00426; EC 7.1.1.7]
* cydB_1 (JMUB5695_01534): cytochrome c oxidase assembly protein [K00426; EC 7.1.1.7]
* atpA (JMUB5695_01703): ATP synthase subunit alpha [K02111; EC 7.1.2.2, 7.2.2.1]
* atpD (JMUB5695_01705): ATP synthase subunit beta [K02112; EC 7.1.2.2, 7.2.2.1]
* atpG_1 (JMUB5695_01704): ATP synthase gamma chain [K02115]
* atpFH (JMUB5695_01702): ATP synthase subunit b-delta [K02109, K02113]
* atpC (JMUB5695_01706): ATP synthase epsilon chain [K02114]
* atpB (JMUB5695_01699): ATP synthase subunit a [K02108]
* atpF (JMUB5695_01701): ATP synthase subunit b [K02109]
* atpE (JMUB5695_01700): ATP synthase subunit c [K02110]
* ppa (JMUB5695_00402): inorganic pyrophosphatase [K01507; EC 3.6.1.1]
* ppk (JMUB5695_03350): polyphosphate kinase [K00937; EC 2.7.4.1]

## Modules complete in this genome
* NADH:quinone oxidoreductase, prokaryotes (M00144)
* Cytochrome bc1 complex respiratory unit (M00151)
* Cytochrome c oxidase, prokaryotes (M00155)
* F-type ATPase, prokaryotes and chloroplasts (M00157)
